Molybdopterin biosynthesis in Neolewinella aquimaris

Class: Cofactor biosynthesis. Proteins placed by automatic annotation (unreviewed entries).

Member: molybdopterin molybdotransferase (EC 2.10.1.1). Genes: GGR28_001786 (A0A840EDZ9)
  adenylyl-molybdopterin + molybdate = Mo-molybdopterin + AMP + H(+) [RHEA:35047]
Member: GTP 3',8-cyclase (EC 4.1.99.22). Genes: GGR28_000868 (A0A840E548)
  GTP + AH2 + S-adenosyl-L-methionine = (8S)-3',8-cyclo-7,8-dihydroguanosine 5'-triphosphate + 5'-deoxyadenosine + L-methionine + A + H(+) [RHEA:49576]
Member: cyclic pyranopterin monophosphate synthase (EC 4.6.1.17). Genes: GGR28_000867 (A0A840EB99)
  (8S)-3',8-cyclo-7,8-dihydroguanosine 5'-triphosphate = cyclic pyranopterin phosphate + diphosphate [RHEA:49580]
